Glycerol degradation via glycerol kinase pathway in Alkalicoccobacillus porphyridii

Class: Polyol metabolism. Proteins placed by automatic annotation (unreviewed entries).

Sub-pathway: sn-glycerol 3-phosphate from glycerol
Step 1 of 1: glycerol kinase (EC 2.7.1.30). Genes: glpK (FN960_17510, A0A553ZV05)
  glycerol + ATP = sn-glycerol 3-phosphate + ADP + H(+) [RHEA:21644]

Sub-pathway: glycerone phosphate from sn-glycerol 3-phosphate (anaerobic route)
Step 1 of 1: glycerol-3-phosphate dehydrogenase (EC 1.1.5.3). Genes: FN960_17505 (A0A553ZUV0), FN960_15160 (A0A553ZWH2)
  a quinone + sn-glycerol 3-phosphate = dihydroxyacetone phosphate + a quinol [RHEA:18977]
